Glycine biosynthesis in Streptomyces turgidiscabies Car8

Class: Amino-acid biosynthesis. Proteins placed by automatic annotation (unreviewed entries).

Sub-pathway: glycine from L-serine
Step 1 of 1: glycine hydroxymethyltransferase (EC 2.1.2.1). Genes: glyA_3 (STRTUCAR8_07511, L7EWG2), glyA_1 (STRTUCAR8_06930, L7EX17), glyA_2 (STRTUCAR8_07677, L7F0Q2)
  (6R)-5,10-methylene-5,6,7,8-tetrahydrofolate + glycine + H2O = (6S)-5,6,7,8-tetrahydrofolate + L-serine [RHEA:15481]
